Oxidative phosphorylation in Anoxybacillus tengchongensis

Class: Energy metabolism. Proteins placed by automatic annotation (unreviewed entries).

Member: cytochrome-c oxidase (EC 7.1.1.9). Genes: HNQ82_000737 (A0A7X0D9M2)
  4 Fe(II)-[cytochrome c] + O2 + 8 H(+)(in) = 4 Fe(III)-[cytochrome c] + 2 H2O + 4 H(+)(out) [RHEA:11436]
Member: cytochrome-c oxidase (EC 7.1.1.9). Genes: HNQ82_001825 (A0A7W9YRI6)
  4 Fe(II)-[cytochrome c] + O2 + 8 H(+)(in) = 4 Fe(III)-[cytochrome c] + 2 H2O + 4 H(+)(out) [RHEA:11436]
  2 a quinol + O2 = 2 a quinone + 2 H2O [RHEA:55376]
